# Propanoate metabolism - Sulfurimonas aquatica
KEGG pathway saqt00640
Organism: Sulfurimonas aquatica (Prokaryotes > Bacteria > Campylobacterota > Sulfurimonas)
Genes are placed on KEGG's reference pathway by orthology. The organism may not use every step.
Class: Metabolism > Carbohydrate metabolism

[Reactions]
* (Z)-But-2-ene-1,2,3-tricarboxylate <=> (2S,3R)-3-Hydroxybutane-1,2,3-tricarboxylate. (2S,3R)-3-Hydroxybutane-1,2,3-tricarboxylate <=> (Z)-But-2-ene-1,2,3-tricarboxylate + H2O (R04425, EC 4.2.1.99). Catalysed by aconitate hydratase 2 / 2-methylisocitrate dehydratase: acnB (GJV85_06735).
* Propanoyl-CoA <=> Propionyladenylate. Propionyladenylate + CoA <=> AMP + Propanoyl-CoA (R00926, EC 6.2.1.1). Catalysed by acetyl-CoA synthetase: acs (GJV85_04910).
* Propionyladenylate <=> Propanoate. ATP + Propanoate <=> Diphosphate + Propionyladenylate (R01354, EC 6.2.1.1). Catalysed by acetyl-CoA synthetase: acs.
* Propanoyl-CoA => 2-Oxobutanoate. 2 Oxidized ferredoxin + 2-Oxobutanoate + CoA <=> 2 Reduced ferredoxin + Propanoyl-CoA + CO2 + 2 H+ (R01199, EC 1.2.7.1). Catalysed by pyruvate ferredoxin oxidoreductase alpha subunit: GJV85_10640, GJV85_10740, GJV85_10765, GJV85_10965; pyruvate ferredoxin oxidoreductase beta subunit: GJV85_10635, GJV85_10735, GJV85_10760, GJV85_10970; pyruvate ferredoxin oxidoreductase delta subunit: GJV85_10960; pyruvate ferredoxin oxidoreductase gamma subunit: GJV85_10630, GJV85_10730, GJV85_10755, GJV85_10955.
* Propanoyl phosphate <=> Propanoyl-CoA. Propanoyl-CoA + Orthophosphate <=> Propanoyl phosphate + CoA (R00921, EC 2.3.1.8). Catalysed by phosphate acetyltransferase: GJV85_03360.
* Propanoate <=> Propanoyl phosphate. ATP + Propanoate <=> ADP + Propanoyl phosphate (R01353, EC 2.7.2.1). Catalysed by acetate kinase: GJV85_03365.
* Acetyl-CoA => Malonyl-CoA. ATP + Acetyl-CoA + HCO3- <=> ADP + Orthophosphate + Malonyl-CoA (R00742, EC 6.4.1.2). Catalysed by acetyl-CoA carboxylase carboxyl transferase subunit alpha: accA (GJV85_02945); acetyl-CoA carboxylase carboxyl transferase subunit beta: GJV85_07030.
* Succinate <=> Succinyl-CoA. ATP + Succinate + CoA <=> ADP + Orthophosphate + Succinyl-CoA (R00405, EC 6.2.1.5). Catalysed by succinyl-CoA synthetase alpha subunit: sucD (GJV85_06675); succinyl-CoA synthetase beta subunit: sucC (GJV85_06680).

[Compounds on the reference map, across all species]
Acetyl-CoA; Succinate; Thiamin diphosphate; Malonyl-CoA; Succinyl-CoA; beta-Alanine; Propanoyl-CoA; 2-Oxobutanoate; Glycerone phosphate; Propanoate; (S)-Lactate; 3-Oxopropanoate; (S)-Lactaldehyde; Propanal; Acrylic acid; Methylglyoxal; Propane-1,2-diol; (S)-Methylmalonyl-CoA; Propynoate; Lactoyl-CoA; Propenoyl-CoA; 3-Hydroxypropanoate; (R)-Methylmalonyl-CoA; Methylmalonate; 2-Methylcitrate; beta-Alanyl-CoA; Propanoyl phosphate; (Z)-But-2-ene-1,2,3-tricarboxylate; (2S,3R)-3-Hydroxybutane-1,2,3-tricarboxylate; Hydroxyacetone; 3-Hydroxypropionyl-CoA; Propane-1-ol; Propionyladenylate; 2-Hydroxybutanoic acid; 3-Oxopropionyl-CoA; (S)-Methylmalonate semialdehyde; Enzyme N6-(lipoyl)lysine; Enzyme N6-(dihydrolipoyl)lysine; 2-(alpha-Hydroxypropyl)thiamine diphosphate; Enzyme N6-(S-propyldihydrolipoyl)lysine; 2-Methyl-trans-aconitate

[Related pathways]
* Glycolysis / Gluconeogenesis; Citrate cycle (TCA cycle); Glycine, serine and threonine metabolism; Cysteine and methionine metabolism; Valine, leucine and isoleucine degradation; beta-Alanine metabolism; Pyruvate metabolism; C5-Branched dibasic acid metabolism; Pantothenate and CoA biosynthesis
